Organism: Dracunculus medinensis. Proteins placed by automatic annotation (unreviewed entries).

Sub-pathway: S-adenosyl-L-methionine from L-methionine
Step 1 of 1: methionine adenosyltransferase (EC 2.5.1.6). Genes: DME_LOCUS6184 (A0A0N4U4U3)
  L-methionine + ATP + H2O = S-adenosyl-L-methionine + phosphate + diphosphate [RHEA:21080]

Pathway: S-adenosyl-L-methionine biosynthesis (amino-acid biosynthesis) in Dracunculus medinensis.
